# Teichoic acid biosynthesis - Streptomyces cadmiisoli
KEGG pathway scad00552
Organism: Streptomyces cadmiisoli (Prokaryotes > Bacteria > Actinomycetota > Streptomyces)
Genes are placed on KEGG's reference pathway by orthology. The organism may not use every step.
Class: Metabolism > Glycan biosynthesis and metabolism

Teichoic acids (TAs) are a class of cell surface glycopolymers found in the cell wall of Gram-positive bacteria. They are anionic polymers consisting of glycerol phosphate (GroP) or ribitol phosphate (RboP) repeat units linked by phosphodiester bonds. There are two types of teichoic acids: wall teichoic acid (WTA), which is attached to peptidoglycan by a disaccharide linkage unit, and lipoteichoic acid (LTA), which is attached to the plasma membrane by the Glc-DAG anchor. The repat units of both WTA and LTA may further be modified by glycosyl residues and/or D-alanine esters, generating structural variations.

Reactions:
* di-trans,poly-cis-Undecaprenyl diphosphate => di-trans,poly-cis-Undecaprenyl phosphate. di-trans,poly-cis-Undecaprenyl diphosphate + H2O <=> di-trans,poly-cis-Undecaprenyl phosphate + Orthophosphate (R05627, EC 3.6.1.27). Catalysed by undecaprenyl-diphosphatase: DN051_10660, DN051_32180; undecaprenyl-diphosphatase: DN051_21060.
* UDP-N-acetyl-D-glucosamine + di-trans,poly-cis-Undecaprenyl phosphate => N-Acetyl-alpha-D-glucosaminyl-diphospho-ditrans,octacis-undecaprenol. UDP-N-acetyl-D-glucosamine + di-trans,poly-cis-Undecaprenyl phosphate <=> N-Acetyl-alpha-D-glucosaminyl-diphospho-ditrans,octacis-undecaprenol + UMP (R12859, EC 2.7.8.33). Catalysed by UDP-GlcNAc:undecaprenyl-phosphate/decaprenyl-phosphate GlcNAc-1-phosphate transferase: DN051_13385, DN051_19040.

Other genes on the map:
* DN051_03245: glycosyltransferase family 2 protein
* DN051_05915: glycosyltransferase family 2 protein
